Gut microbiome atlas model msp_0302: Selenocompound metabolism
Organism: unclassified Clostridiales 2 (metagenomic species pangenome msp_0302)
4 reactions.
The model file names no subsystems; reactions are grouped by the subsystem or pathway that their identifiers have in BiGG, VMH, KEGG or MetaCyc, so a group may be only a fragment of its pathway.

- H2O + Selenomethionine <-> NH3 + 2-Oxobutyrate + Methaneselenol in the cytosol. Selenomethionine methanethiol-lyase (deaminating) (EC 4.4.1.11), no gene assigned.
- Selenocysteine + O-Succinylhomoserine <-> Succinate + H+ + Selenocystathionine in the cytosol. O-Succinyl-L-homoserine succinate-lyase (adding cysteine) (EC 2.5.1.48), no gene assigned.
- H2O + Selenocystathionine -> NH3 + Pyruvate + Selenohomocysteine in the cytosol. Selenocystathionine L-homocysteine-lyase (deaminating) (EC 4.4.1.8), no gene assigned.
- Selenocysteine + O-Phosphorylhomoserine <-> Phosphate + H+ + Selenocystathionine in the cytosol. O-Phosphorylhomoserine succinate-lyase (adding cysteine) (EC 2.5.1.48), no gene assigned.